Organism: Rattus norvegicus (translated from human by orthology)
Modification: phosphorylation
Evidence: text mining, prediction, high-throughput screens or automatic expansion of pathway diagrams; not curated as such by hand; the effect may be indirect

Proteins and sites reported downstream:
1. Ptk2: Tyr397 [Sparser; PMID 25352829]

Upstream protein: Lamb1